Organism: Corynebacterium otitidis ATCC 51513. Proteins placed by automatic annotation (unreviewed entries).

Sub-pathway: (R)-pantoate from 3-methyl-2-oxobutanoate
Step 1 of 2: 3-methyl-2-oxobutanoate hydroxymethyltransferase (EC 2.1.2.11). Genes: panB (HMPREF9719_00624, I7L958)
  (6R)-5,10-methylene-5,6,7,8-tetrahydrofolate + 3-methyl-2-oxobutanoate + H2O = 2-dehydropantoate + (6S)-5,6,7,8-tetrahydrofolate [RHEA:11824]

Sub-pathway: (R)-pantothenate from (R)-pantoate and beta-alanine
Step 1 of 1: pantoate--beta-alanine ligase (AMP-forming) (EC 6.3.2.1). Genes: panC (HMPREF9719_00625, I7JW38), HMPREF9719_01338 (I7LCB8)
  (R)-pantoate + beta-alanine + ATP = (R)-pantothenate + AMP + diphosphate + H(+) [RHEA:10912]

Pathway: (R)-pantothenate biosynthesis (cofactor biosynthesis) in Corynebacterium otitidis ATCC 51513.
